triacylglycerol degradation

Organism: Helianthus annuus
Source: SunflowerCyc enzyme list, placed on PMN pathways by enzyme name (computationally predicted pathway/genome database)

Reactions in order:
1. a triacyl-sn-glycerol + H2O => a 1,2-diacyl-sn-glycerol + a fatty acid + H+ (EC 3.1.1.34, 3.1.1.3; TRIACYLGLYCEROL-LIPASE-RXN)
   enzyme: TGL1, encoded by HanXRQChr16g0519471, HanXRQChr16g0501761, HanXRQChr16g0504051, HanXRQChr16g0508211, HanXRQChr16g0504391, HanXRQChr16g0519451, HanXRQChr16g0520201, HanXRQChr16g0520181, HanXRQChr16g0504401, HanXRQChr16g0519461, HanXRQChr16g0519501, HanXRQChr07g0189091, HanXRQChr04g0116941, HanXRQChr04g0111681, HanXRQChr04g0111701, HanXRQChr04g0095501, HanXRQChr07g0199951, HanXRQChr07g0194511, HanXRQChr07g0192561, HanXRQChr04g0113421, HanXRQChr07g0205961, HanXRQChr04g0116931, HanXRQChr04g0113431, HanXRQChr04g0107951, HanXRQChr04g0111691, HanXRQChr04g0094701, HanXRQChr04g0103191, HanXRQChr04g0103201, HanXRQChr04g0103171, HanXRQChr04g0126811, HanXRQChr09g0263811, HanXRQChr09g0263781, HanXRQChr09g0256971, HanXRQChr09g0263801, HanXRQChr09g0276071, HanXRQChr09g0266891, HanXRQChr09g0266951, HanXRQChr09g0276931, HanXRQChr09g0258891, HanXRQChr09g0248761, HanXRQChr09g0253481, HanXRQChr09g0277331, HanXRQChr09g0267061, HanXRQChr09g0269901, HanXRQChr09g0267051, HanXRQChr05g0151011, HanXRQChr05g0145111, HanXRQChr05g0146031, HanXRQChr05g0158701, HanXRQChr05g0132411, HanXRQChr05g0145121, HanXRQChr05g0152751, HanXRQChr05g0145291, HanXRQChr05g0159441, HanXRQChr05g0152761, HanXRQChr05g0139591, HanXRQChr05g0152881, HanXRQChr05g0162871, HanXRQChr05g0146021, HanXRQChr05g0159491, HanXRQChr05g0153221, HanXRQChr05g0155951, HanXRQChr05g0159501, HanXRQChr05g0162721, HanXRQChr13g0396871, HanXRQChr13g0401131, HanXRQChr13g0395891, HanXRQChr13g0409021, HanXRQChr13g0415421, HanXRQChr12g0381761, HanXRQChr12g0375401, HanXRQChr12g0381381, HanXRQChr12g0373721, HanXRQChr12g0375281, HanXRQChr12g0382141, HanXRQChr14g0429721, HanXRQChr14g0448351, HanXRQChr14g0448401, HanXRQChr14g0448411, HanXRQChr14g0455451, HanXRQChr14g0429801, HanXRQChr14g0433411, HanXRQChr14g0444661, HanXRQChr14g0429731, HanXRQChr14g0437221, HanXRQChr14g0443161, HanXRQChr14g0429761, HanXRQChr14g0448381, HanXRQChr14g0455461, HanXRQChr14g0448361, HanXRQChr14g0448341, HanXRQChr01g0008241, HanXRQChr01g0016581, HanXRQChr01g0005901, HanXRQChr01g0006431, HanXRQChr01g0016551, HanXRQChr01g0016571, HanXRQChr17g0555311, HanXRQChr17g0539721, HanXRQChr17g0563601, HanXRQChr17g0561271, HanXRQChr17g0563641, HanXRQChr17g0557031, HanXRQChr06g0170151, HanXRQChr06g0171931, HanXRQChr06g0176801, HanXRQChr06g0184571, HanXRQChr06g0174461, HanXRQChr06g0183571, HanXRQChr06g0170971, HanXRQChr06g0183901, HanXRQChr06g0170961, HanXRQChr06g0183891, HanXRQChr03g0076831, HanXRQChr03g0091371, HanXRQChr03g0091361, HanXRQChr03g0089861, HanXRQChr15g0481331, HanXRQChr15g0486941, HanXRQChr15g0491441, HanXRQChr15g0468281, HanXRQChr15g0481581, HanXRQChr15g0490301, HanXRQChr15g0491461, HanXRQChr15g0469491, HanXRQChr02g0039251, HanXRQChr02g0058791, HanXRQChr11g0323421, HanXRQChr11g0336341, HanXRQChr11g0323411, HanXRQChr11g0344081, HanXRQChr11g0337331, HanXRQChr11g0333531, HanXRQChr11g0349221, HanXRQChr11g0333701, HanXRQChr11g0336401, HanXRQChr08g0233251, HanXRQChr08g0236581, HanXRQChr08g0228591, HanXRQChr08g0230581, HanXRQChr08g0214001, HanXRQChr08g0233451, HanXRQChr08g0209441, HanXRQChr08g0230381, HanXRQChr10g0287241, HanXRQChr10g0300391, HanXRQChr10g0296971, HanXRQChr10g0300701
   enzyme: TriacylGlycerol Lipase, encoded by HanXRQChr08g0217821
2. a 1,2-diacyl-sn-glycerol + H2O => a 2-acylglycerol + a fatty acid + H+ (EC 3.1.1.116, 3.1.1.79, 3.1.1.34; RXN-1602)
   no enzyme is linked to this step in the database
3. a 2-acylglycerol + H2O => glycerol + a fatty acid + H+ (EC 3.1.1.23, 3.1.1.79; RXN-7952)
   enzyme: 2-monoacylglycerol acylhydrolase, encoded by HanXRQChr10g0310201, HanXRQChr07g0195321, HanXRQChr05g0162821, HanXRQChr05g0162801, HanXRQChr05g0162811, HanXRQChr05g0162741, HanXRQChr05g0162771, HanXRQChr05g0162781, HanXRQChr05g0162831, HanXRQChr05g0162761, HanXRQChr05g0162851, HanXRQChr05g0162731, HanXRQChr05g0162841, HanXRQChr05g0162861, HanXRQChr05g0130071, HanXRQChr05g0162751, HanXRQChr05g0162791, HanXRQChr13g0414171, HanXRQChr13g0414151, HanXRQChr12g0359451, HanXRQChr01g0005201, HanXRQChr01g0029211, HanXRQChr03g0083991, HanXRQChr11g0325801, HanXRQChr11g0352381, HanXRQChr11g0325811, HanXRQChr10g0313601

Genes (176): HanXRQChr16g0519471, HanXRQChr16g0501761, HanXRQChr16g0504051, HanXRQChr16g0508211, HanXRQChr16g0504391, HanXRQChr16g0519451, HanXRQChr16g0520201, HanXRQChr16g0520181, HanXRQChr16g0504401, HanXRQChr16g0519461, HanXRQChr16g0519501, HanXRQChr07g0189091, HanXRQChr04g0116941, HanXRQChr04g0111681, HanXRQChr04g0111701, HanXRQChr04g0095501, HanXRQChr07g0199951, HanXRQChr07g0194511, HanXRQChr07g0192561, HanXRQChr04g0113421, HanXRQChr07g0205961, HanXRQChr04g0116931, HanXRQChr04g0113431, HanXRQChr04g0107951, HanXRQChr04g0111691, HanXRQChr04g0094701, HanXRQChr04g0103191, HanXRQChr04g0103201, HanXRQChr04g0103171, HanXRQChr04g0126811, HanXRQChr09g0263811, HanXRQChr09g0263781, HanXRQChr09g0256971, HanXRQChr09g0263801, HanXRQChr09g0276071, HanXRQChr09g0266891, HanXRQChr09g0266951, HanXRQChr09g0276931, HanXRQChr09g0258891, HanXRQChr09g0248761, HanXRQChr09g0253481, HanXRQChr09g0277331, HanXRQChr09g0267061, HanXRQChr09g0269901, HanXRQChr09g0267051, HanXRQChr05g0151011, HanXRQChr05g0145111, HanXRQChr05g0146031, HanXRQChr05g0158701, HanXRQChr05g0132411, HanXRQChr05g0145121, HanXRQChr05g0152751, HanXRQChr05g0145291, HanXRQChr05g0159441, HanXRQChr05g0152761, HanXRQChr05g0139591, HanXRQChr05g0152881, HanXRQChr05g0162871, HanXRQChr05g0146021, HanXRQChr05g0159491, HanXRQChr05g0153221, HanXRQChr05g0155951, HanXRQChr05g0159501, HanXRQChr05g0162721, HanXRQChr13g0396871, HanXRQChr13g0401131, HanXRQChr13g0395891, HanXRQChr13g0409021, HanXRQChr13g0415421, HanXRQChr12g0381761, HanXRQChr12g0375401, HanXRQChr12g0381381, HanXRQChr12g0373721, HanXRQChr12g0375281, HanXRQChr12g0382141, HanXRQChr14g0429721, HanXRQChr14g0448351, HanXRQChr14g0448401, HanXRQChr14g0448411, HanXRQChr14g0455451, HanXRQChr14g0429801, HanXRQChr14g0433411, HanXRQChr14g0444661, HanXRQChr14g0429731, HanXRQChr14g0437221, HanXRQChr14g0443161, HanXRQChr14g0429761, HanXRQChr14g0448381, HanXRQChr14g0455461, HanXRQChr14g0448361, HanXRQChr14g0448341, HanXRQChr01g0008241, HanXRQChr01g0016581, HanXRQChr01g0005901, HanXRQChr01g0006431, HanXRQChr01g0016551, HanXRQChr01g0016571, HanXRQChr17g0555311, HanXRQChr17g0539721, HanXRQChr17g0563601, HanXRQChr17g0561271, HanXRQChr17g0563641, HanXRQChr17g0557031, HanXRQChr06g0170151, HanXRQChr06g0171931, HanXRQChr06g0176801, HanXRQChr06g0184571, HanXRQChr06g0174461, HanXRQChr06g0183571, HanXRQChr06g0170971, HanXRQChr06g0183901, HanXRQChr06g0170961, HanXRQChr06g0183891, HanXRQChr03g0076831, HanXRQChr03g0091371, HanXRQChr03g0091361, HanXRQChr03g0089861, HanXRQChr15g0481331, HanXRQChr15g0486941, HanXRQChr15g0491441, HanXRQChr15g0468281, HanXRQChr15g0481581, HanXRQChr15g0490301, HanXRQChr15g0491461, HanXRQChr15g0469491, HanXRQChr02g0039251, HanXRQChr02g0058791, HanXRQChr11g0323421, HanXRQChr11g0336341, HanXRQChr11g0323411, HanXRQChr11g0344081, HanXRQChr11g0337331, HanXRQChr11g0333531, HanXRQChr11g0349221, HanXRQChr11g0333701, HanXRQChr11g0336401, HanXRQChr08g0217821, HanXRQChr08g0233251, HanXRQChr08g0236581, HanXRQChr08g0228591, HanXRQChr08g0230581, HanXRQChr08g0214001, HanXRQChr08g0233451, HanXRQChr08g0209441, HanXRQChr08g0230381, HanXRQChr10g0287241, HanXRQChr10g0300391, HanXRQChr10g0296971, HanXRQChr10g0300701, HanXRQChr10g0310201, HanXRQChr07g0195321, HanXRQChr05g0162821, HanXRQChr05g0162801, HanXRQChr05g0162811, HanXRQChr05g0162741, HanXRQChr05g0162771, HanXRQChr05g0162781, HanXRQChr05g0162831, HanXRQChr05g0162761, HanXRQChr05g0162851, HanXRQChr05g0162731, HanXRQChr05g0162841, HanXRQChr05g0162861, HanXRQChr05g0130071, HanXRQChr05g0162751, HanXRQChr05g0162791, HanXRQChr13g0414171, HanXRQChr13g0414151, HanXRQChr12g0359451, HanXRQChr01g0005201, HanXRQChr01g0029211, HanXRQChr03g0083991, HanXRQChr11g0325801, HanXRQChr11g0352381, HanXRQChr11g0325811, HanXRQChr10g0313601

Identifier: LIPAS-PWY
Synonyms: triacylglyceride degradation; triacylglycerol hydrolysis; lipolysis
Pathway class: Fatty Acid and Lipid Degradation
Linked pathways: a 1-monoglyceride -> monoacylglycerol metabolism; a triglyceride -> diacylglycerol and triacylglycerol biosynthesis
Evidence in the reference record: computational

Summary (from the reference record of this pathway):
Triacylglycerol (TAG) degradation is critical to many plants for which lipids rather than carbohydrates are the major seed storage reserves. The breakdown of the seed storage lipid provides carbon skeletons and energy that can drive postgerminative plant growth before the plant root system and photosynthetic capacity are fully established. TAG degradation occurs in the seed oil body where TAG is deposited and stored. The liberated free fatty acids are transported to glyoxysomes where they are converted to acetyl-CoAs via the beta oxidation pathway (fatty acid β-oxidation II (peroxisome)). The acetyl-CoAs are eventually converted to carbohydrates via glyoxylate cycle (superpathway of glyoxylate cycle and fatty acid degradation). It is generally thought that the hydrolytic attack of TAG primarily occurs at the sn-1 or sn-3 positions but not the sn-2 position. Sn-2 monoacylglycerols are naturally racemized to sn-1 monoacylglycerols to be completely hydrolyzed by monoacylglycerol lipases (pg255 in). Despite the importance of the pathway for plants, there is still not much known about the plant enzymes and genes of the pathway, especially di- and mono-acylglycerol lipases. To date, only an Arabidopsis triacylglycerol lipase has been biochemically and genetically proven to play a role in the breakdown of seed storage TAG during seed germination.
